A KEGG organism pathway
Organism: Alexandromys fortis (reed vole) (Eukaryotes > Animals > Mammals > Rodents)
Derived from the reference map by orthology, which does not show that the pathway is active here.

## Reaction sequence 1
1. Lactosylceramide => Lc3Cer. UDP-N-acetyl-D-glucosamine + Lactosylceramide <=> UDP + Lc3Cer (R05971, EC 2.4.1.206). Catalysed by beta-1,3-N-acetylglucosaminyltransferase 5: B3gnt5 (126494571).
2. Lc3Cer => Lc4Cer. UDP-D-galactose + Lc3Cer <=> UDP + Lc4Cer (R06006, EC 2.4.1.86). Catalysed by beta-1,3-galactosyltransferase 1: B3galt1 (126489210); beta-1,3-galactosyltransferase 2: B3galt2 (126487297).

## Further reactions
* Lc3Cer => Paragloboside. UDP-D-galactose + Lc3Cer <=> UDP + Paragloboside (R05977, EC 2.4.1.275, 2.4.1.-). Catalysed by beta-1,4-galactosyltransferase 1: B4galt1 (126509804); beta-1,4-galactosyltransferase 2: B4galt2 (126513113); beta-1,4-galactosyltransferase 3: B4galt3 (126502222); beta-1,4-galactosyltransferase 4: B4galt4 (126505726).
* Lc4Cer => 3'-isoLM1. CMP-N-acetylneuraminate + Lc4Cer <=> CMP + 3'-isoLM1 (R06153, EC 2.4.3.6). Catalysed by N-acetyllactosaminide alpha-2,3-sialyltransferase (sialyltransferase 6): St3gal3 (126513146); beta-galactoside alpha-2,3-sialyltransferase (sialyltransferase 4C): St3gal4 (126487312).
* 3'-isoLM1 => Fuc-3'-isoLM1. GDP-L-fucose + 3'-isoLM1 <=> GDP + Fuc-3'-isoLM1 (R06165, EC 2.4.1.65). Catalysed by galactoside 3(4)-fucosyltransferase 3: 126490367.
* Lc4Cer => Fuc-Lc4Cer. GDP-L-fucose + Lc4Cer <=> GDP + Fuc-Lc4Cer (R06155, EC 2.4.1.65). Catalysed by galactoside 3(4)-fucosyltransferase 3: 126490367.
* Lc4Cer => IV2Fuc-Lc4Cer. GDP-L-fucose + Lc4Cer <=> GDP + IV2Fuc-Lc4Cer (R06156, EC 2.4.1.69). Catalysed by galactoside 2-L-fucosyltransferase 1/2: 126488097, Fut1 (126488122), 126488214.
* IV2Fuc-Lc4Cer => IV2Fuc,III4Fuc-Lc4Cer. GDP-L-fucose + IV2Fuc-Lc4Cer <=> GDP + IV2Fuc,III4Fuc-Lc4Cer (R06163, EC 2.4.1.65). Catalysed by galactoside 3(4)-fucosyltransferase 3: 126490367.
* IV2Fuc-Lc4Cer => Type IA glycolipid. UDP-N-acetyl-D-galactosamine + IV2Fuc-Lc4Cer <=> UDP + Type IA glycolipid (R06167, EC 2.4.1.40). Catalysed by histo-blood group ABO system transferase: 126486698, 126486699, 126496363, 126509203, 126509335, 126509336.
* Type IA glycolipid => ALeb glycolipid. GDP-L-fucose + Type IA glycolipid <=> GDP + ALeb glycolipid (R06162, EC 2.4.1.65). Catalysed by galactoside 3(4)-fucosyltransferase 3: 126490367.
* IV2Fuc-Lc4Cer => Type IB glycolipid. UDP-D-galactose + IV2Fuc-Lc4Cer <=> UDP + Type IB glycolipid (R06168, EC 2.4.1.37). Catalysed by histo-blood group ABO system transferase: 126486698, 126486699, 126496363, 126509203, 126509335, 126509336.
* Type IB glycolipid => BLeb glycolipid. GDP-L-fucose + Type IB glycolipid <=> GDP + BLeb glycolipid (R06164, EC 2.4.1.65). Catalysed by galactoside 3(4)-fucosyltransferase 3: 126490367.
* Lc4Cer => (Gal)3 (Glc)1 (GlcNAc)1 (Cer)1. UDP-D-galactose + Lc4Cer <=> UDP + G00038 (R06169, EC 2.4.1.87). Catalysed by N-acetyllactosaminide 3-alpha-galactosyltransferase: Ggta1 (126491232).
* (Gal)3 (Glc)1 (GlcNAc)1 (Cer)1 => Type IB glycolipid. GDP-L-fucose + G00038 <=> GDP + Type IB glycolipid (R06170, EC 2.4.1.69). Catalysed by galactoside 2-L-fucosyltransferase 1/2: 126488097, Fut1, 126488214.
* Paragloboside => nLc5Cer. UDP-N-acetyl-D-glucosamine + Paragloboside <=> UDP + nLc5Cer (R05975, EC 2.4.1.149). Catalysed by N-acetyllactosaminide beta-1,3-N-acetylglucosaminyltransferase: B3gnt2 (126500771); beta-1,3-N-acetylglucosaminyltransferase 3: B3gnt3 (126491824); beta-1,3-N-acetylglucosaminyltransferase 4: B3gnt4 (126504290).
* nLc5Cer => nLc6Cer. UDP-D-galactose + nLc5Cer <=> UDP + nLc6Cer (R06033, EC 2.4.1.-). Catalysed by beta-1,4-galactosyltransferase 1: B4galt1; beta-1,4-galactosyltransferase 3: B4galt3; beta-1,4-galactosyltransferase 4: B4galt4.
* nLc6Cer => nLc7Cer. UDP-N-acetyl-D-glucosamine + nLc6Cer <=> UDP + nLc7Cer (R05974, EC 2.4.1.149). Catalysed by N-acetyllactosaminide beta-1,3-N-acetylglucosaminyltransferase: B3gnt2; beta-1,3-N-acetylglucosaminyltransferase 3: B3gnt3.
* nLc6Cer => VI2Fuc-nLc6. GDP-L-fucose + nLc6Cer <=> GDP + VI2Fuc-nLc6 (R06035, EC 2.4.1.69). Catalysed by galactoside 2-L-fucosyltransferase 1/2: 126488097, Fut1, 126488214.
* VI2Fuc-nLc6 => (Gal)3 (Glc)1 (GlcNAc)2 (LFuc)2 (Cer)1. GDP-L-fucose + VI2Fuc-nLc6 <=> GDP + G00081 (R06076, EC 2.4.1.152, 2.4.1.65). Catalysed by galactoside 3(4)-fucosyltransferase 3: 126490367; 4-galactosyl-N-acetylglucosaminide 3-alpha-L-fucosyltransferase: 126489140, Fut9 (126503347); galactoside alpha-1,3-fucosyltransferase 4: Fut4 (126487645).
* (Gal)3 (Glc)1 (GlcNAc)2 (LFuc)2 (Cer)1 => Trifucosyl Lewis y. GDP-L-fucose + G00081 <=> GDP + Trifucosyl Lewis y (R06227, EC 2.4.1.152, 2.4.1.65, 2.4.1.-). Catalysed by galactoside 3(4)-fucosyltransferase 3: 126490367; 4-galactosyl-N-acetylglucosaminide 3-alpha-L-fucosyltransferase: 126489140, Fut9; galactoside alpha-1,3-fucosyltransferase 4: Fut4.
* VI2Fuc-nLc6 => (Gal)4 (Glc)1 (GlcNAc)2 (LFuc)1 (Cer)1. UDP-D-galactose + VI2Fuc-nLc6 <=> UDP + G00083 (R06190, EC 2.4.1.37). Catalysed by histo-blood group ABO system transferase: 126486698, 126486699, 126496363, 126509203, 126509335, 126509336.
* VI2Fuc-nLc6 => (Gal)3 (GalNAc)1 (Glc)1 (GlcNAc)2 (LFuc)1 (Cer)1. UDP-N-acetyl-D-galactosamine + VI2Fuc-nLc6 <=> UDP + G00072 (R06193, EC 2.4.1.40). Catalysed by histo-blood group ABO system transferase: 126486698, 126486699, 126496363, 126509203, 126509335, 126509336.
* nLc6Cer => VI3NeuAc-nLc6Cer. CMP-N-acetylneuraminate + nLc6Cer <=> CMP + VI3NeuAc-nLc6Cer (R06037, EC 2.4.3.6). Catalysed by N-acetyllactosaminide alpha-2,3-sialyltransferase (sialyltransferase 10): St3gal6 (126505736).
* nLc6Cer => V3Fuc-nLc6Cer. GDP-L-fucose + nLc6Cer <=> GDP + V3Fuc-nLc6Cer (R06038, EC 2.4.1.152, 2.4.1.65, 2.4.1.-). Catalysed by galactoside 3(4)-fucosyltransferase 3: 126490367; 4-galactosyl-N-acetylglucosaminide 3-alpha-L-fucosyltransferase: 126489140, Fut9; galactoside alpha-1,3-fucosyltransferase 4: Fut4.
* V3Fuc-nLc6Cer => V3Fuc,III3Fuc-nLc6Cer. GDP-L-fucose + V3Fuc-nLc6Cer <=> GDP + V3Fuc,III3Fuc-nLc6Cer (R06221, EC 2.4.1.152, 2.4.1.65, 2.4.1.-). Catalysed by galactoside 3(4)-fucosyltransferase 3: 126490367; 4-galactosyl-N-acetylglucosaminide 3-alpha-L-fucosyltransferase: 126489140, Fut9; galactoside alpha-1,3-fucosyltransferase 4: Fut4.
* nLc6Cer => (Gal)3 (Glc)1 (GlcNAc)3 (Cer)1. UDP-N-acetyl-D-glucosamine + nLc6Cer <=> UDP + G00077 (R06189, EC 2.4.1.150). Catalysed by N-acetyllactosaminide beta-1,6-N-acetylglucosaminyltransferase: Gcnt2 (126501511).
* nLc6Cer => III3Fuc-nLc6Cer. GDP-L-fucose + nLc6Cer <=> GDP + III3Fuc-nLc6Cer (R06230, EC 2.4.1.152, 2.4.1.65, 2.4.1.-). Catalysed by galactoside 3(4)-fucosyltransferase 3: 126490367; 4-galactosyl-N-acetylglucosaminide 3-alpha-L-fucosyltransferase: 126489140, Fut9; galactoside alpha-1,3-fucosyltransferase 4: Fut4.
* Paragloboside => IV3Gala-nLc4-Cer. UDP-D-galactose + Paragloboside <=> UDP + IV3Gala-nLc4-Cer (R05978, EC 2.4.1.87). Catalysed by N-acetyllactosaminide 3-alpha-galactosyltransferase: Ggta1.
* IV3Gala-nLc4-Cer => Type II B antigen. GDP-L-fucose + IV3Gala-nLc4-Cer <=> GDP + Type II B antigen (R06027, EC 2.4.1.-). Catalysed by galactoside 2-L-fucosyltransferase 1/2: 126488097, Fut1, 126488214.
* Type II B antigen => III3,IV2Fuca,IV3Gala-nLc4-Cer. Type II B antigen + GDP-L-fucose <=> III3,IV2Fuca,IV3Gala-nLc4-Cer + GDP (R13174, EC 2.4.1.65). Catalysed by galactoside 3(4)-fucosyltransferase 3: 126490367.
* Paragloboside => IV2Fuc-nLc4Cer. GDP-L-fucose + Paragloboside <=> GDP + IV2Fuc-nLc4Cer (R06024, EC 2.4.1.69). Catalysed by galactoside 2-L-fucosyltransferase 1/2: 126488097, Fut1, 126488214.
* IV2Fuc-nLc4Cer => Type II B antigen. UDP-D-galactose + IV2Fuc-nLc4Cer <=> UDP + Type II B antigen (R06029, EC 2.4.1.37). Catalysed by histo-blood group ABO system transferase: 126486698, 126486699, 126496363, 126509203, 126509335, 126509336.
* IV2Fuc-nLc4Cer => III3,IV2Fuc-nLc4Cer. GDP-L-fucose + IV2Fuc-nLc4Cer <=> GDP + III3,IV2Fuc-nLc4Cer (R06095, EC 2.4.1.152, 2.4.1.65, 2.4.1.-). Catalysed by galactoside 3(4)-fucosyltransferase 3: 126490367; 4-galactosyl-N-acetylglucosaminide 3-alpha-L-fucosyltransferase: 126489140, Fut9; galactoside alpha-1,3-fucosyltransferase 4: Fut4.
* IV2Fuc-nLc4Cer => Type II A antigen. UDP-N-acetyl-D-galactosamine + IV2Fuc-nLc4Cer <=> UDP + Type II A antigen (R06187, EC 2.4.1.40). Catalysed by histo-blood group ABO system transferase: 126486698, 126486699, 126496363, 126509203, 126509335, 126509336.
* Type II A antigen => III3,IV2Fuca,IV3GalNAca-nLc4-Cer. Type II A antigen + GDP-L-fucose <=> III3,IV2Fuca,IV3GalNAca-nLc4-Cer + GDP (R13173, EC 2.4.1.65). Catalysed by galactoside 3(4)-fucosyltransferase 3: 126490367.
* Paragloboside => III3Fuc-nLc4Cer. GDP-L-fucose + Paragloboside <=> GDP + III3Fuc-nLc4Cer (R06025, EC 2.4.1.152, 2.4.1.65, 2.4.1.-). Catalysed by galactoside 3(4)-fucosyltransferase 3: 126490367; 4-galactosyl-N-acetylglucosaminide 3-alpha-L-fucosyltransferase: 126489140, Fut9; galactoside alpha-1,3-fucosyltransferase 4: Fut4.
* Paragloboside => Sialyl-3-paragloboside. CMP-N-acetylneuraminate + Paragloboside <=> CMP + Sialyl-3-paragloboside (R06026, EC 2.4.3.6). Catalysed by N-acetyllactosaminide alpha-2,3-sialyltransferase (sialyltransferase 10): St3gal6.
* Sialyl-3-paragloboside => 3',8'-LD1. CMP-N-acetylneuraminate + Sialyl-3-paragloboside <=> CMP + 3',8'-LD1 (R06032, EC 2.4.3.8). Catalysed by alpha-N-acetylneuraminate alpha-2,8-sialyltransferase (sialyltransferase 8A): St8sia1 (126497325).
* Sialyl-3-paragloboside => IV3NeuAc,III3Fuc-nLc4Cer. GDP-L-fucose + Sialyl-3-paragloboside <=> GDP + IV3NeuAc,III3Fuc-nLc4Cer (R06075, EC 2.4.1.65, 2.4.1.-). Catalysed by galactoside 3(4)-fucosyltransferase 3: 126490367; galactoside alpha-1,3-fucosyltransferase 4: Fut4; galactoside alpha-1,3-fucosyltransferase 7: Fut7 (126509479).
* Sialyl-3-paragloboside => IV4GalNAcb-SPG ganglioside. Sialyl-3-paragloboside + UDP-N-acetyl-D-galactosamine <=> IV4GalNAcb-SPG ganglioside + UDP (R13169, EC 2.4.1.165). Catalysed by beta-1,4-N-acetylgalactosaminyltransferase 2: B4galnt2 (126510513).
* Paragloboside => IV4Gala-nLc4-Cer. UDP-D-galactose + Paragloboside <=> UDP + IV4Gala-nLc4-Cer (R11375, EC 2.4.1.228). Catalysed by lactosylceramide 4-alpha-galactosyltransferase: A4galt (126493721).
* Paragloboside => PX2. UDP-N-acetyl-D-galactosamine + Paragloboside <=> UDP + PX2 (R11378, EC 2.4.1.79). Catalysed by galactosylgalactosylglucosylceramide beta-D-acetylgalactosaminyltransferase: B3galnt1 (126504866).
* Gal-TypeIIA glycolipid => Type IIIH glycolipid. GDP-L-fucose + Gal-TypeIIA glycolipid <=> GDP + Type IIIH glycolipid (R06031, EC 2.4.1.69). Catalysed by galactoside 2-L-fucosyltransferase 1/2: 126488097, Fut1, 126488214.
* Type IIIH glycolipid => Type IIIA glycolipid. UDP-N-acetyl-D-galactosamine + Type IIIH glycolipid <=> UDP + Type IIIA glycolipid (R06197, EC 2.4.1.40). Catalysed by histo-blood group ABO system transferase: 126486698, 126486699, 126496363, 126509203, 126509335, 126509336.
* nLc8Cer => (Gal)4 (Glc)1 (GlcNAc)3 (LFuc)1 (Cer)1. GDP-L-fucose + nLc8Cer <=> GDP + G00084 (R06039, EC 2.4.1.152, 2.4.1.65, 2.4.1.-). Catalysed by galactoside 3(4)-fucosyltransferase 3: 126490367; 4-galactosyl-N-acetylglucosaminide 3-alpha-L-fucosyltransferase: 126489140, Fut9; galactoside alpha-1,3-fucosyltransferase 4: Fut4.
* (Gal)4 (Glc)1 (GlcNAc)3 (LFuc)1 (Cer)1 => (Gal)4 (Glc)1 (GlcNAc)3 (LFuc)2 (Cer)1. GDP-L-fucose + G00084 <=> GDP + G00085 (R06222, EC 2.4.1.152, 2.4.1.65, 2.4.1.-). Catalysed by galactoside 3(4)-fucosyltransferase 3: 126490367; 4-galactosyl-N-acetylglucosaminide 3-alpha-L-fucosyltransferase: 126489140, Fut9; galactoside alpha-1,3-fucosyltransferase 4: Fut4.
* (Gal)4 (Glc)1 (GlcNAc)3 (LFuc)2 (Cer)1 => (Gal)4 (Glc)1 (GlcNAc)3 (LFuc)3 (Cer)1. GDP-L-fucose + G00085 <=> GDP + G00086 (R06224, EC 2.4.1.152, 2.4.1.65, 2.4.1.-). Catalysed by galactoside 3(4)-fucosyltransferase 3: 126490367; 4-galactosyl-N-acetylglucosaminide 3-alpha-L-fucosyltransferase: 126489140, Fut9; galactoside alpha-1,3-fucosyltransferase 4: Fut4.
* (Gal)4 (GalNAc)1 (Glc)1 (GlcNAc)2 (LFuc)1 (Cer)1 => (Gal)4 (GalNAc)1 (Glc)1 (GlcNAc)2 (LFuc)2 (Cer)1. GDP-L-fucose + G00073 <=> GDP + G00074 (R06041, EC 2.4.1.69). Catalysed by galactoside 2-L-fucosyltransferase 1/2: 126488097, Fut1, 126488214.
* (Gal)4 (GalNAc)1 (Glc)1 (GlcNAc)2 (LFuc)2 (Cer)1 => Type IIIAb. UDP-N-acetyl-D-galactosamine + G00074 <=> UDP + Type IIIAb (R06191, EC 2.4.1.40). Catalysed by histo-blood group ABO system transferase: 126486698, 126486699, 126496363, 126509203, 126509335, 126509336.
* GDP-L-fucose + iso-nLc8Cer <=> GDP + Monofucosyllactoisooctaosylceramide (R06085, EC 2.4.1.69). Catalysed by galactoside 2-L-fucosyltransferase 1/2: 126488097, Fut1, 126488214.
* GDP-L-fucose + Monofucosyllactoisooctaosylceramide <=> GDP + G00079 (R06086, EC 2.4.1.69). Catalysed by galactoside 2-L-fucosyltransferase 1/2: 126488097, Fut1, 126488214.
* GDP-L-fucose + iso-nLc8Cer <=> GDP + Monofucosyllactoisooctaosylceramide (R06089, EC 2.4.1.69). Catalysed by galactoside 2-L-fucosyltransferase 1/2: 126488097, Fut1, 126488214.
* GDP-L-fucose + Monofucosyllactoisooctaosylceramide <=> GDP + G00079 (R06090, EC 2.4.1.69). Catalysed by galactoside 2-L-fucosyltransferase 1/2: 126488097, Fut1, 126488214.

The pathway described above: Glycosphingolipid biosynthesis - lacto and neolacto series - Alexandromys fortis (reed vole)
KEGG pathway mfot00601
Class: Metabolism > Glycan biosynthesis and metabolism

## Modules complete in this genome
* Glycosphingolipid biosynthesis, lacto-series, LacCer => Lc4Cer (M00070)
* Glycosphingolipid biosynthesis, neolacto-series, LacCer => nLc4Cer (M00071)
